Base excision repair - Thermovibrio ammonificans
KEGG pathway tam03410
Organism: Thermovibrio ammonificans (Prokaryotes > Bacteria > Aquificota > Thermovibrio)
Derived from the reference map by orthology, which does not show that the pathway is active here.
Class: Genetic Information Processing > Replication and repair

Base excision repair (BER) is the predominant DNA damage repair pathway for the processing of small base lesions, derived from oxidation and alkylation damages. BER is normally defined as DNA repair initiated by lesion-specific DNA glycosylases and completed by either of the two sub-pathways: short-patch BER where only one nucleotide is replaced and long-patch BER where 2-13 nucleotides are replaced. Each sub-pathway of BER relies on the formation of protein complexes that assemble at the site of the DNA lesion and facilitate repair in a coordinated fashion. This process of complex formation appears to provide an increase in specificity and efficiency to the BER pathway, thereby facilitating the maintenance of genome integrity by preventing the accumulation of highly toxic repair intermediates.

Genes:
  Theam_1191: DNA-(apurinic or apyrimidinic site) lyase [K10773; EC 3.2.2.-, 4.2.99.18]
  Theam_1268: iron-sulfur cluster loop protein [K10773; EC 3.2.2.-, 4.2.99.18]
  Theam_1267: phage SPO1 DNA polymerase-related protein [K21929; EC 3.2.2.27]
  Theam_1107: exodeoxyribonuclease III Xth [K01142; EC 3.1.11.2]
  Theam_0098: apurinic endonuclease Apn1 [K01151; EC 3.1.21.2]
  Theam_0800: DNA polymerase I [K02335; EC 2.7.7.7]
  Theam_0873: DNA ligase, NAD-dependent [K01972; EC 6.5.1.2]
